One subsystem of AGORA2 Bifidobacterium longum ERR2230120, a genome-scale metabolic model of Bifidobacterium longum ERR2230120, version 2.01: 7 reactions and 1 gene.

- Fe2+ + Protoporphyrin → 2 proton + Protoheme in the cytosol. Ferrochelatase, Cytosol, no gene assigned.
- L-Glutamate 1-semialdehyde ⇌ 5-Amino-4-oxopentanoate in the cytosol. glutamate-1-semialdehyde aminotransferase (EC 5.4.3.8), no gene assigned.
- 2 5-Amino-4-oxopentanoate → 2 Water + proton + Porphobilinogen in the cytosol. Porphobilinogen Synthase (EC 4.2.1.24), no gene assigned.
- Water + 4 Porphobilinogen → Hydroxymethylbilane + 4 Ammonium in the cytosol. Hydroxymethylbilane Synthase (EC 2.5.1.61, 4.3.1.8), no gene assigned.
- Hydroxymethylbilane → Water + Uroporphyrinogen III in the cytosol. Uroporphyrinogen-Iii Synthase (EC 4.2.1.75), no gene assigned.
- 4 proton + Uroporphyrinogen III → 4 Carbon dioxide + Coproporphyrinogen III in the cytosol. Uroporphyrinogen Decarboxylase (Uroporphyrinogen Iii) (EC 4.1.1.37), no gene assigned.
- Coproporphyrinogen III + 2 proton + O2 → 2 Carbon dioxide + 2 Water + Protoporphyrinogen IX in the cytosol. Coproporphyrinogen Oxidase (O2 Required) (EC 1.3.3.3), encoded by ERR2230120.contigs.RAST.CDS.1047.

Subsystem: Heme synthesis